Pathway: Taurine and hypotaurine metabolism - Desulfurispirillum indicum
KEGG pathway din00430
Organism: Desulfurispirillum indicum (Prokaryotes > Bacteria > Chrysiogenota > Desulfurispirillum)
Projected from a reference pathway through KEGG orthologs, so not all of it need apply to this organism.
Only part of this genome's gene assignments is listed here.
Class: Metabolism > Metabolism of other amino acids

Phosphate acetyltransferase-acetate kinase pathway, acetyl-CoA => acetate (module M00579, complete in this genome)
(1) Acetyl-CoA <=> Acetyl phosphate. Acetyl-CoA + Orthophosphate <=> CoA + Acetyl phosphate (R00230, EC 2.3.1.8). Catalysed by phosphate acetyltransferase: Selin_1054.
(2) Acetyl phosphate <=> Acetate. ATP + Acetate <=> ADP + Acetyl phosphate (R00315, EC 2.7.2.1). Catalysed by acetate kinase: Selin_1055.

Further reactions
L-Glutamate => 2-Oxoglutarate. L-Glutamate + NAD+ + H2O <=> 2-Oxoglutarate + Ammonia + NADH + H+ (R00243, EC 1.4.1.2). Catalysed by glutamate dehydrogenase: Selin_0852.

Modules complete in this genome
Phosphate acetyltransferase-acetate kinase pathway, acetyl-CoA => acetate (M00579)
